Bacterial secretion system - Vibrio cholerae O1 O395
KEGG pathway vco03070
Organism: Vibrio cholerae O1 O395 (Prokaryotes > Bacteria > other Gammaproteobacteria > Vibrio)
The steps and any description are KEGG's general ones. This genome's genes are matched to them by orthology.
Class: Environmental Information Processing > Membrane transport

[Genes]
  tolC (VC0395_A2013): outer membrane protein TolC [K12340]
  gspD (VC0395_A2306): general secretion pathway protein D [K02453]
  epsC (VC0395_A2307): general secretion pathway protein C [K02452]
  epsF (VC0395_A2304): general secretion pathway protein F [K02455]
  epsG (VC0395_A2303): general secretion pathway protein G [K02456]
  epsH (VC0395_A2302): general secretion pathway protein H [K02457]
  epsI (VC0395_A2301): general secretion pathway protein I [K02458]
  epsJ (VC0395_A2300): general secretion pathway protein J [K02459]
  epsK (VC0395_A2299): general secretion pathway protein K [K02460]
  epsL (VC0395_A2298): general secretion pathway protein L [K02461]
  epsM (VC0395_A2297): cholera toxin secretion protein EpsM [K02462]
  epsE (VC0395_A2305): general secretion pathway protein E [K02454; EC 7.4.2.8]
  secD-2 (VC0395_0633): protein-export membrane protein SecD [K03072]
  secD-1 (VC0395_A0272): protein-export membrane protein SecD [K03072]
  secF-2 (VC0395_0632): protein-export membrane protein SecF [K03074]
  secF-1 (VC0395_A0273): protein-export membrane protein SecF [K03074]
  secE (VC0395_A2724): preprotein translocase, SecE subunit [K03073]
  secG (VC0395_A0169): preprotein translocase, SecG subunit [K03075]
  secY (VC0395_A2154): preprotein translocase, SecY subunit [K03076]
  VC0395_A0271: conserved hypothetical protein [K03210]
  yidC (VC0395_A2514): inner membrane protein, 60 kDa [K03217]
  secA (VC0395_A1972): preprotein translocase, SecA subunit [K03070; EC 7.4.2.8]
  ftsY (VC0395_A2374): signal recognition particle-docking protein FtsY [K03110]
  secB (VC0395_A2227): protein-transport protein SecB [K03071]
  ffh (VC0395_A0094): signal recognition particle protein [K03106; EC 3.6.5.4]
  tatA-1 (VC0395_A2429): tatA protein [K03116]
  tatA-2 (VC0395_0466): tatA protein [K03116]
  VC0395_A2428: conserved hypothetical protein [K03117]
  VC0395_A2427: putative membrane protein [K03118]
  vgrG-3 (VC0395_0014): vgrG protein [K11904]
  vgrG-1 (VC0395_A1026): vgrG protein [K11904]
  vgrG-2 (VC0395_0115): vgrG protein [K11904]
  hcp-2 (VC0395_A1025): hcp protein [K11903]
  hcp-1 (VC0395_0116): hcp protein [K11903]
  VC0395_0025: putative lipoprotein [K11906]
  VC0395_0016: hypothetical protein [K11891]
  VC0395_0022: hypothetical protein [K11892]
  clpB-2 (VC0395_0021): clpB protein [K11907]
